Organism: Mycolicibacterium smegmatis MC2 155. Proteins placed by automatic annotation (unreviewed entries).

Member: UDP-glucose--hexose-1-phosphate uridylyltransferase (EC 2.7.7.12). Genes: galT (MSMEG_3691, A0QYK5)
  alpha-D-galactose 1-phosphate + UDP-alpha-D-glucose = alpha-D-glucose 1-phosphate + UDP-alpha-D-galactose [RHEA:13989]

Pathway: galactose metabolism (carbohydrate metabolism) in Mycolicibacterium smegmatis MC2 155.
